EMBL GEMs Leptospira interrogans serovar Lai str 56601: Inorganic Ion Transport and Metabolism
Organism: Leptospira interrogans serovar Lai str 56601
22 reactions and 16 genes.
The model file names no subsystems; reactions are grouped by the subsystem or pathway that their identifiers have in BiGG, VMH, KEGG or MetaCyc, so a group may be only a fragment of its pathway.

- H+ [cytosol] + 2 Chloride [periplasm] => 2 Chloride [cytosol] + H+ [periplasm]. Chloride transport out via proton antiport (2:1) (periplasm), encoded by NP_713114.1.
- Co2+ [cytosol] + H+ [periplasm] => H+ [cytosol] + Co2+ [periplasm]. Cobalt (Co+2) transport out via proton antiport (periplasm), encoded by NP_714193.1.
- Cu2+ [periplasm] => Cu2+ [cytosol]. Copper transport in via permease (no H+), no gene assigned.
- ATP [cytosol] + H2O [cytosol] + Fe2+ [periplasm] => ADP [cytosol] + Fe2+ [cytosol] + H+ [cytosol] + Phosphate [cytosol]. Iron (II) transport via ABC system (periplasm), encoded by NP_711033.1.
- ATP [cytosol] + H2O [cytosol] + Fe-enterobactin [periplasm] => ADP [cytosol] + Fe-enterobactin [cytosol] + H+ [cytosol] + Phosphate [cytosol]. Fe-enterobactin transport via ABC system (periplasm) (EC 3.6.3.34), no gene assigned.
- FADH2 + 2 Fe-enterobactin => 2 Enterochelin + FAD + 2 Fe2+ + 2 H+ in the cytosol. Fe-enterobactin reduction (Fe(III)-unloading), no gene assigned.
- Enterochelin [periplasm] + H+ [periplasm] => H+ [cytosol] + Enterochelin [extracellular space]. Enterochelin transport (secretion periplasm), no gene assigned.
- ATP [cytosol] + H2O [cytosol] + Magnesium [periplasm] => ADP [cytosol] + H+ [cytosol] + Magnesium [cytosol] + Phosphate [cytosol]. Magnesium (Mg+2) ABC transporter (ubtake, periplasm) (EC 3.6.3.2), encoded by NP_712398.2.
- Mn2+ [cytosol] + H+ [periplasm] => H+ [cytosol] + Mn2+ [periplasm]. Manganese (Mn+2) transport out via proton antiport (periplasm), encoded by NP_714193.1.
- ATP [cytosol] + H2O [cytosol] + Molybdate [periplasm] => ADP [cytosol] + H+ [cytosol] + Molybdate [cytosol] + Phosphate [cytosol]. Molybdate transport via ABC system (periplasm) (EC 3.6.3.29), encoded by NP_711337.2 and NP_711338.1 and NP_711339.2 and NP_712929.1.
- Sodium [cytosol] + H+ [periplasm] => H+ [cytosol] + Sodium [periplasm]. Sodium transport out via proton antiport (cytoplasm to periplasm), encoded by NP_711729.2.
- Ammonium [periplasm] <=> Ammonium [cytosol]. Ammonia reversible transport (periplasm), spontaneous (no gene).
- Nickel [cytosol] + H+ [periplasm] => H+ [cytosol] + Nickel [periplasm]. Nickle (Ni+2) transport out via proton antiport (periplasm), encoded by NP_714193.1.
- Nitrite [cytosol] + Nitrate [periplasm] => Nitrate [cytosol] + Nitrite [periplasm]. Nitrate transport in via nitrite antiport (periplasm), no gene assigned.
- ATP [cytosol] + H2O [cytosol] + Sulfate [periplasm] => ADP [cytosol] + H+ [cytosol] + Phosphate [cytosol] + Sulfate [cytosol]. Sulfate transport via ABC system (periplasm) (EC 3.6.3.25), encoded by (NP_711336.1 and NP_711337.2 and NP_711338.1 and NP_712237.1) or (NP_711337.2 and NP_711338.1 and NP_711339.2 and NP_712929.1).
- ATP [cytosol] + H2O [cytosol] + Thiosulfate [periplasm] => ADP [cytosol] + H+ [cytosol] + Phosphate [cytosol] + Thiosulfate [cytosol]. Thiosulfate transport via ABC system (periplasm) (EC 3.6.3.25), encoded by (NP_711336.1 and NP_711337.2 and NP_711338.1 and NP_712237.1) or (NP_711337.2 and NP_711338.1 and NP_711339.2 and NP_712929.1).
- Cadmium [cytosol] + H+ [periplasm] => H+ [cytosol] + Cadmium [periplasm]. Cadmium (Cd+2) transport out via proton antiport (periplasm), encoded by NP_714193.1.
- Cadmium [periplasm] => Cadmium [cytosol]. Cadmium (+2) transport in via permease (no H+), no gene assigned.
- ATP [cytosol] + H2O [cytosol] + Potassium [periplasm] => ADP [cytosol] + H+ [cytosol] + Potassium [cytosol] + Phosphate [cytosol]. Potassium ABC transporter (periplasm) (EC 3.6.3.12), encoded by NP_713290.2 and NP_713291.2 and NP_713292.1.
- Potassium [cytosol] + H+ [periplasm] => H+ [cytosol] + Potassium [periplasm]. Potassium transport out via proton antiport (periplasm), encoded by NP_714476.1 or NP_714481.1.
- Zinc [cytosol] + H+ [periplasm] => H+ [cytosol] + Zinc [periplasm]. Zinc (Zn+2) transport out via proton antiport (periplasm), encoded by NP_714193.1.
- Zinc [periplasm] => Zinc [cytosol]. Zinc transport in via permease (no H+), no gene assigned.

Genes: NP_714193.1, NP_713114.1, NP_711033.1, NP_713290.2, NP_713291.2, NP_713292.1, NP_714476.1, NP_714481.1, NP_712398.2, NP_711337.2, NP_711338.1, NP_711339.2, NP_712929.1, NP_711729.2, NP_711336.1, NP_712237.1